TRNA-queuosine biosynthesis in Maribacter arcticus

Class: tRNA modification. Proteins placed by automatic annotation (unreviewed entries).

Member: tRNA-guanosine(34) preQ1 transglycosylase (EC 2.4.2.29). Genes: tgt (SAMN05660866_00560, A0A1T5A153)
  7-aminomethyl-7-carbaguanine + guanosine(34) in tRNA = 7-aminomethyl-7-carbaguanosine(34) in tRNA + guanine [RHEA:24104]
Member: S-adenosylmethionine:tRNA ribosyltransferase-isomerase (EC 2.4.99.17). Genes: queA (SAMN05660866_02885, A0A1T5DG80)
  7-aminomethyl-7-carbaguanosine(34) in tRNA + S-adenosyl-L-methionine = epoxyqueuosine(34) in tRNA + adenine + L-methionine + 2 H(+) [RHEA:32155]
Member: epoxyqueuosine reductase (EC 1.17.99.6). Genes: queG (SAMN05660866_01195, A0A1T5AWU1)
  epoxyqueuosine(34) in tRNA + AH2 = queuosine(34) in tRNA + A + H2O [RHEA:32159]
